# Epidermidibacterium keratini EPI-7

Carbohydrate-active enzymes of this genome, by CAZy family (locus or protein name [GenBank protein]).
Taxonomy ID: 1891644
Lineage: cellular organisms; Bacteria; Bacillati; Actinomycetota; Actinomycetes; Sporichthyales; Sporichthyaceae; Epidermidibacterium
Glycoside Hydrolases (GH) in 12 proteins; GlycosylTransferases (GT) in 45 proteins; Carbohydrate Esterases (CE) in 4 proteins; Carbohydrate-Binding Modules (CBM) in 3 proteins

GH3
  EK0264_11385 [QHC02406.1]
GH13
  EK0264_16660 [QHC02511.1]
  EK0264_18055 (TreY) [QHC01993.1]
GH15
  EK0264_09085 [QHC00417.1]
GH65
  EK0264_00695 [QHB98957.1]
GH73
  EK0264_10035 [QHC00594.1]
GH79
  EK0264_15100 [QHC01485.1]
GH184
  EK0264_06625 [QHC02316.1]
GHnc
  EK0264_13835 [QHC02451.1]
  EK0264_07045 [QHC00058.1]
GT2
  EK0264_08935 [QHC00392.1]
  EK0264_07020 [QHC00053.1]
  EK0264_15425 [QHC02479.1]
  EK0264_02675 (MftF) [QHB99302.1]
  EK0264_01130 [QHB99039.1]
  EK0264_15070 [QHC01480.1]
  EK0264_15440 [QHC01544.1]
  EK0264_10600 [QHC02390.1]
  EK0264_08970 [QHC02364.1]
  EK0264_14320 [QHC01342.1]
  EK0264_07575 [QHC00146.1]
  EK0264_07585 [QHC00148.1]
  EK0264_10690 [QHC00709.1]
GT4
  EK0264_15430 [QHC01543.1]
  EK0264_12525 [QHC01032.1]
  EK0264_06935 [QHC00036.1]
  EK0264_02040 [QHB99187.1]
  EK0264_00545 [QHB98932.1]
  EK0264_08945 [QHC00394.1]
  EK0264_03360 [QHB99413.1]
  EK0264_15050 [QHC01476.1]
  EK0264_07610 (fragment) [QHC02340.1]
  EK0264_07615 [QHC00153.1]
  EK0264_12520 [QHC01031.1]
  EK0264_01355 [QHC02213.1]
  EK0264_19155 [QHC02575.1]
  EK0264_15045 [QHC01475.1]
  EK0264_15435 [QHC02480.1]
  EK0264_16715 [QHC02513.1]
  EK0264_04605 (GlgA) [QHB99635.1]
  EK0264_15420 [QHC01542.1]
  EK0264_10665 [QHC00704.1]
GT9
  EK0264_08940 [QHC00393.1]
  EK0264_08965 [QHC00398.1]
GT20
  EK0264_18965 [QHC02146.1]
GT28
  EK0264_01775 (MurG) [QHB99141.1]
GT35
  EK0264_16665 (GlgP) [QHC01751.1]
GT39
  EK0264_13750 [QHC02446.1]
GT51
  EK0264_10195 [QHC00623.1]
  EK0264_07540 [QHC00140.1]
GT81
  EK0264_06930 [QHC00035.1]
GT94
  EK0264_07580 [QHC00147.1]
GT119
  EK0264_09190 [QHC00436.1]
GTnc
  EK0264_10685 [QHC00708.1]
  EK0264_08920 [QHC02363.1]
CE4
  EK0264_07565 [QHC00144.1]
CE9
  EK0264_06835 (NagA) [QHC00018.1]
CE14
  EK0264_04710 (MshB) [QHB99654.1]
  EK0264_14085 (McA) [QHC02455.1]
CBM48+GH13
  EK0264_18060 (GlgX) [QHC01994.1]
  EK0264_16650 (GlgB) [QHC01749.1]
CBM50
  EK0264_15595 [QHC01574.1]